LPS lipid A biosynthesis in Paracoccus aestuariivivens

Class: Bacterial outer membrane biogenesis. Proteins placed by automatic annotation (unreviewed entries).

Member: glucosamine-1-phosphate N-acetyltransferase (EC 2.3.1.157); UDP-N-acetylglucosamine diphosphorylase (EC 2.7.7.23). Genes: glmU (GL286_01540, A0A6L6J6Z1)
  alpha-D-glucosamine 1-phosphate + acetyl-CoA = N-acetyl-alpha-D-glucosamine 1-phosphate + CoA + H(+) [RHEA:13725]
  N-acetyl-alpha-D-glucosamine 1-phosphate + UTP + H(+) = UDP-N-acetyl-alpha-D-glucosamine + diphosphate [RHEA:13509]
Member: UDP-3-O-(3-hydroxymyristoyl)glucosamine N-acyltransferase (EC 2.3.1.191). Genes: lpxD (GL286_16535, A0A6L6JBG8)
  a UDP-3-O-[(3R)-3-hydroxyacyl]-alpha-D-glucosamine + a (3R)-hydroxyacyl-[ACP] = a UDP-2-N,3-O-bis[(3R)-3-hydroxyacyl]-alpha-D-glucosamine + holo-[ACP] + H(+) [RHEA:53836]
